Lipoprotein biosynthesis (N-acyl transfer) in Candidatus Propionivibrio aalborgensis

Class: Protein modification. Proteins placed by automatic annotation (unreviewed entries).

Member: apolipoprotein N-acyltransferase (EC 2.3.1.269). Genes: lnt (PROAA_930020, A0A1A8Y479)
  N-terminal S-1,2-diacyl-sn-glyceryl-L-cysteinyl-[lipoprotein] + a glycerophospholipid = N-acyl-S-1,2-diacyl-sn-glyceryl-L-cysteinyl-[lipoprotein] + a 2-acyl-sn-glycero-3-phospholipid + H(+) [RHEA:48228]
